Tetrahydrofolate interconversion in Halorubrum tebenquichense DSM 14210

Class: One-carbon metabolism. Proteins placed by automatic annotation (unreviewed entries).

Member: glycine hydroxymethyltransferase (EC 2.1.2.1). Genes: glyA (C472_13562, M0DEF4)
  (6R)-5,10-methylene-5,6,7,8-tetrahydrofolate + glycine + H2O = (6S)-5,6,7,8-tetrahydrofolate + L-serine [RHEA:15481]
Member: methenyltetrahydrofolate cyclohydrolase (EC 3.5.4.9); methylenetetrahydrofolate dehydrogenase (NADP(+)) (EC 1.5.1.5). Genes: folD (C472_02057, M0E1G7)
  (6R)-5,10-methenyltetrahydrofolate + H2O = (6R)-10-formyltetrahydrofolate + H(+) [RHEA:23700]
  (6R)-5,10-methylene-5,6,7,8-tetrahydrofolate + NADP(+) = (6R)-5,10-methenyltetrahydrofolate + NADPH [RHEA:22812]
